One subsystem of AGORA2 Propionibacterium sp HGH0353, a genome-scale metabolic model of Propionibacterium sp HGH0353, version 2.01: 11 reactions and 11 genes.
Reactions are grouped by the subsystem they have in other AGORA2 strains.

1. adenylsuccinate lyase, EC 4.3.2.2
   N6-(1,2-Dicarboxyethyl)-AMP ⇌ AMP + Fumarate  (cytoplasm)
   Genes: HMPREF1485_RS03360

2. adenylosuccinate lyase, EC 4.3.2.2
   (S)-2-[5-Amino-1-(5-phospho-D-ribosyl)imidazole-4-carboxamido]succinate ⇌ 5-Amino-1-(5-Phospho-D-ribosyl)imidazole-4-carboxamide + Fumarate  (cytoplasm)
   Genes: HMPREF1485_RS03360

3. Phosphoribosylaminoimidazolecarboxamide Formyltransferase, EC 2.1.2.3
   10-Formyltetrahydrofolate + 5-Amino-1-(5-Phospho-D-ribosyl)imidazole-4-carboxamide ⇌ 5-Formamido-1-(5-phospho-D-ribosyl)imidazole-4-carboxamide + 5,6,7,8-Tetrahydrofolate  (cytoplasm)
   Genes: HMPREF1485_RS01930 and HMPREF1485_RS01930

4. IMP Cyclohydrolase, EC 2.1.2.3, 3.5.4.10
   H2O + IMP ⇌ 5-Formamido-1-(5-phospho-D-ribosyl)imidazole-4-carboxamide  (cytoplasm)
   Genes: HMPREF1485_RS01930 and HMPREF1485_RS01930

5. Glutamine Phosphoribosyldiphosphate Amidotransferase, EC 2.4.2.14
   L-glutamine + H2O + 5-Phospho-alpha-D-ribose 1-diphosphate → L-glutamate + Diphosphate + 5-Phospho-beta-D-ribosylamine  (cytoplasm)
   Genes: HMPREF1485_RS03265

6. phosphoribosylglycinamide synthetase, EC 6.3.4.13
   ATP + Glycine + 5-Phospho-beta-D-ribosylamine → ADP + N1-(5-Phospho-D-ribosyl)glycinamide + H+ + phosphate  (cytoplasm)
   Genes: HMPREF1485_RS03365

7. phosphoribosylglycinamide formyltransferase, irreversible, EC 2.1.2.2
   10-Formyltetrahydrofolate + N1-(5-Phospho-D-ribosyl)glycinamide → N2-Formyl-N1-(5-phospho-D-ribosyl)glycinamide + H+ + 5,6,7,8-Tetrahydrofolate  (cytoplasm)
   Genes: HMPREF1485_RS01935

8. Phosphoribosylformylglycinamidine Synthase, EC 6.3.5.3
   ATP + N2-Formyl-N1-(5-phospho-D-ribosyl)glycinamide + L-glutamine + H2O → ADP + 2-(Formamido)-N1-(5-phospho-D-ribosyl)acetamidine + L-glutamate + H+ + phosphate  (cytoplasm)
   Genes: unknown gene and HMPREF1485_RS03335 and HMPREF1485_RS03300

9. phosphoribosylaminoimidazole synthase, EC 6.3.3.1
   ATP + 2-(Formamido)-N1-(5-phospho-D-ribosyl)acetamidine → ADP + 5-amino-1-(5-phospho-D-ribosyl)imidazole + 2 H+ + phosphate  (cytoplasm)
   Genes: HMPREF1485_RS03260

10. Phosphoribosylaminoimidazole carboxylase, EC 4.1.1.21
   5-amino-1-(5-phospho-D-ribosyl)imidazole + ATP + Bicarbonate → 5-amino-1-(5-phospho-D-ribosyl)imidazole-4-carboxylate + ADP + H+ + phosphate  (cytoplasm)
   Genes: HMPREF1485_RS01715 and HMPREF1485_RS01710

11. phosphoribosylaminoimidazolesuccinocarboxamide synthase, EC 6.3.2.6
   5-amino-1-(5-phospho-D-ribosyl)imidazole-4-carboxylate + L-aspartate + ATP → (S)-2-[5-Amino-1-(5-phospho-D-ribosyl)imidazole-4-carboxamido]succinate + ADP + H+ + phosphate  (cytoplasm)
   Genes: HMPREF1485_RS03340

Subsystem: Purine synthesis